# Fatty acid elongation - Plecotus auritus (brown big-eared bat)
KEGG pathway pots00062
Organism: Plecotus auritus (brown big-eared bat)
Genes are placed on KEGG's reference pathway by orthology. The organism may not use every step.
Only part of this genome's gene assignments is listed here.
Class: Metabolism > Lipid metabolism

Fatty acid elongation in mitochondria (module M00085, complete in this genome):
1) Acyl-CoA + Acetyl-CoA => 3-Oxoacyl-CoA. Acyl-CoA + Acetyl-CoA <=> CoA + 3-Oxoacyl-CoA (R00391, EC 2.3.1.16). Catalysed by acetyl-CoA acyltransferase 2: ACAA2 (308256202).
2) 3-Oxoacyl-CoA <=> (3S)-3-Hydroxyacyl-CoA. (3S)-3-Hydroxyacyl-CoA + NAD+ <=> 3-Oxoacyl-CoA + NADH + H+ (R01778, EC 1.1.1.211). Catalysed by enoyl-CoA hydratase / long-chain 3-hydroxyacyl-CoA dehydrogenase: HADHA (308256210).
3) (3S)-3-Hydroxyacyl-CoA <=> trans-2,3-Dehydroacyl-CoA. (3S)-3-Hydroxyacyl-CoA <=> trans-2,3-Dehydroacyl-CoA + H2O (R02685, EC 4.2.1.17). Catalysed by enoyl-CoA hydratase: ECHS1 (308234811); enoyl-CoA hydratase / long-chain 3-hydroxyacyl-CoA dehydrogenase: HADHA.
4) trans-2,3-Dehydroacyl-CoA => Acyl-CoA. Acyl-CoA + NADP+ <=> trans-2,3-Dehydroacyl-CoA + NADPH + H+ (R07162, EC 1.3.1.38). Catalysed by mitochondrial enoyl-[acyl-carrier protein] reductase / trans-2-enoyl-CoA reductase: MECR (308243042).
5) From the substrate of step 1: Butanoyl-CoA + Acetyl-CoA => 3-Oxohexanoyl-CoA. Acetyl-CoA + Butanoyl-CoA <=> CoA + 3-Oxohexanoyl-CoA (R01177, EC 2.3.1.16). Catalysed by acetyl-CoA acyltransferase 2: ACAA2.
6) 3-Oxohexanoyl-CoA <=> (S)-Hydroxyhexanoyl-CoA. (S)-Hydroxyhexanoyl-CoA + NAD+ <=> 3-Oxohexanoyl-CoA + NADH + H+ (R04748, EC 1.1.1.211). Catalysed by enoyl-CoA hydratase / long-chain 3-hydroxyacyl-CoA dehydrogenase: HADHA.
7) (S)-Hydroxyhexanoyl-CoA <=> trans-Hex-2-enoyl-CoA. (S)-Hydroxyhexanoyl-CoA <=> trans-Hex-2-enoyl-CoA + H2O (R04749, EC 4.2.1.17). Catalysed by enoyl-CoA hydratase: ECHS1; enoyl-CoA hydratase / long-chain 3-hydroxyacyl-CoA dehydrogenase: HADHA.
8) trans-Hex-2-enoyl-CoA => Hexanoyl-CoA. trans-Hex-2-enoyl-CoA + NADPH + H+ <=> Hexanoyl-CoA + NADP+ (R06985, EC 1.3.1.38). Catalysed by mitochondrial enoyl-[acyl-carrier protein] reductase / trans-2-enoyl-CoA reductase: MECR.
9) Hexanoyl-CoA + Acetyl-CoA => 3-Oxooctanoyl-CoA. Hexanoyl-CoA + Acetyl-CoA <=> CoA + 3-Oxooctanoyl-CoA (R04747, EC 2.3.1.16). Catalysed by acetyl-CoA acyltransferase 2: ACAA2.
10) 3-Oxooctanoyl-CoA <=> (S)-3-Hydroxyoctanoyl-CoA. (S)-3-Hydroxyoctanoyl-CoA + NAD+ <=> 3-Oxooctanoyl-CoA + NADH + H+ (R04745, EC 1.1.1.211). Catalysed by enoyl-CoA hydratase / long-chain 3-hydroxyacyl-CoA dehydrogenase: HADHA.
11) (S)-3-Hydroxyoctanoyl-CoA <=> trans-Oct-2-enoyl-CoA. (S)-3-Hydroxyoctanoyl-CoA <=> trans-Oct-2-enoyl-CoA + H2O (R04746, EC 4.2.1.17). Catalysed by enoyl-CoA hydratase: ECHS1; enoyl-CoA hydratase / long-chain 3-hydroxyacyl-CoA dehydrogenase: HADHA.
12) trans-Oct-2-enoyl-CoA => Octanoyl-CoA. Octanoyl-CoA + NADP+ <=> trans-Oct-2-enoyl-CoA + NADPH + H+ (R03776, EC 1.3.1.38). Catalysed by mitochondrial enoyl-[acyl-carrier protein] reductase / trans-2-enoyl-CoA reductase: MECR.
13) Octanoyl-CoA + Acetyl-CoA => 3-Oxodecanoyl-CoA. Octanoyl-CoA + Acetyl-CoA <=> CoA + 3-Oxodecanoyl-CoA (R03778, EC 2.3.1.16). Catalysed by acetyl-CoA acyltransferase 2: ACAA2.
14) 3-Oxodecanoyl-CoA <=> (S)-Hydroxydecanoyl-CoA. (S)-Hydroxydecanoyl-CoA + NAD+ <=> 3-Oxodecanoyl-CoA + NADH + H+ (R04743, EC 1.1.1.211). Catalysed by enoyl-CoA hydratase / long-chain 3-hydroxyacyl-CoA dehydrogenase: HADHA.
15) (S)-Hydroxydecanoyl-CoA <=> trans-Dec-2-enoyl-CoA. (S)-Hydroxydecanoyl-CoA <=> trans-Dec-2-enoyl-CoA + H2O (R04744, EC 4.2.1.17). Catalysed by enoyl-CoA hydratase: ECHS1; enoyl-CoA hydratase / long-chain 3-hydroxyacyl-CoA dehydrogenase: HADHA.
16) trans-Dec-2-enoyl-CoA => Decanoyl-CoA. Decanoyl-CoA + NADP+ <=> trans-Dec-2-enoyl-CoA + NADPH + H+ (R04753, EC 1.3.1.38). Catalysed by mitochondrial enoyl-[acyl-carrier protein] reductase / trans-2-enoyl-CoA reductase: MECR.
17) Decanoyl-CoA + Acetyl-CoA => 3-Oxododecanoyl-CoA. Decanoyl-CoA + Acetyl-CoA <=> CoA + 3-Oxododecanoyl-CoA (R04742, EC 2.3.1.16). Catalysed by acetyl-CoA acyltransferase 2: ACAA2.
18) 3-Oxododecanoyl-CoA <=> (S)-3-Hydroxydodecanoyl-CoA. (S)-3-Hydroxydodecanoyl-CoA + NAD+ <=> 3-Oxododecanoyl-CoA + NADH + H+ (R04741, EC 1.1.1.211). Catalysed by enoyl-CoA hydratase / long-chain 3-hydroxyacyl-CoA dehydrogenase: HADHA.
19) (S)-3-Hydroxydodecanoyl-CoA <=> 2-trans-Dodecenoyl-CoA. (S)-3-Hydroxydodecanoyl-CoA <=> 2-trans-Dodecenoyl-CoA + H2O (R04170, EC 4.2.1.17). Catalysed by enoyl-CoA hydratase: ECHS1; enoyl-CoA hydratase / long-chain 3-hydroxyacyl-CoA dehydrogenase: HADHA.
20) 2-trans-Dodecenoyl-CoA => Lauroyl-CoA. Lauroyl-CoA + NADP+ <=> 2-trans-Dodecenoyl-CoA + NADPH + H+ (R03856, EC 1.3.1.38). Catalysed by mitochondrial enoyl-[acyl-carrier protein] reductase / trans-2-enoyl-CoA reductase: MECR.
21) Lauroyl-CoA + Acetyl-CoA => 3-Oxotetradecanoyl-CoA. Lauroyl-CoA + Acetyl-CoA <=> CoA + 3-Oxotetradecanoyl-CoA (R03858, EC 2.3.1.16). Catalysed by acetyl-CoA acyltransferase 2: ACAA2.
22) 3-Oxotetradecanoyl-CoA <=> (S)-3-Hydroxytetradecanoyl-CoA. (S)-3-Hydroxytetradecanoyl-CoA + NAD+ <=> 3-Oxotetradecanoyl-CoA + NADH (R04739, EC 1.1.1.211). Catalysed by enoyl-CoA hydratase / long-chain 3-hydroxyacyl-CoA dehydrogenase: HADHA.
23) (S)-3-Hydroxytetradecanoyl-CoA <=> trans-Tetradec-2-enoyl-CoA. (S)-3-Hydroxytetradecanoyl-CoA <=> trans-Tetradec-2-enoyl-CoA + H2O (R04740, EC 4.2.1.17). Catalysed by enoyl-CoA hydratase: ECHS1; enoyl-CoA hydratase / long-chain 3-hydroxyacyl-CoA dehydrogenase: HADHA.
24) trans-Tetradec-2-enoyl-CoA => Tetradecanoyl-CoA. Tetradecanoyl-CoA + NADP+ <=> trans-Tetradec-2-enoyl-CoA + NADPH + H+ (R03989, EC 1.3.1.38). Catalysed by mitochondrial enoyl-[acyl-carrier protein] reductase / trans-2-enoyl-CoA reductase: MECR.
25) Tetradecanoyl-CoA + Acetyl-CoA => 3-Oxopalmitoyl-CoA. Tetradecanoyl-CoA + Acetyl-CoA <=> CoA + 3-Oxopalmitoyl-CoA (R03991, EC 2.3.1.16). Catalysed by acetyl-CoA acyltransferase 2: ACAA2.
26) 3-Oxopalmitoyl-CoA <=> (S)-3-Hydroxyhexadecanoyl-CoA. (S)-3-Hydroxyhexadecanoyl-CoA + NAD+ <=> 3-Oxopalmitoyl-CoA + NADH + H+ (R04737, EC 1.1.1.211). Catalysed by enoyl-CoA hydratase / long-chain 3-hydroxyacyl-CoA dehydrogenase: HADHA.
27) (S)-3-Hydroxyhexadecanoyl-CoA <=> trans-Hexadec-2-enoyl-CoA. (S)-3-Hydroxyhexadecanoyl-CoA <=> trans-Hexadec-2-enoyl-CoA + H2O (R04738, EC 4.2.1.17). Catalysed by enoyl-CoA hydratase: ECHS1; enoyl-CoA hydratase / long-chain 3-hydroxyacyl-CoA dehydrogenase: HADHA.
28) trans-Hexadec-2-enoyl-CoA => Palmitoyl-CoA. Palmitoyl-CoA + NADP+ <=> trans-Hexadec-2-enoyl-CoA + NADPH + H+ (R01278, EC 1.3.1.38). Catalysed by mitochondrial enoyl-[acyl-carrier protein] reductase / trans-2-enoyl-CoA reductase: MECR.

Further reactions:
* Palmitoyl-CoA => Hexadecanoic acid. Palmitoyl-CoA + H2O <=> CoA + Hexadecanoic acid (R01274, EC 3.1.2.2, 3.1.2.22). Catalysed by palmitoyl-protein thioesterase: PPT1 (308240955), PPT2 (308247162); acyl-coenzyme A thioesterase 7: ACOT7 (308242432).
* Malonyl-CoA + Very-long-chain acyl-CoA => Very-long-chain 3-oxoacyl-CoA. Very-long-chain acyl-CoA + Malonyl-CoA <=> Very-long-chain 3-oxoacyl-CoA + CO2 + CoA (R10825, EC 2.3.1.199). Catalysed by elongation of very long chain fatty acids protein 5: ELOVL5 (308247255); elongation of very long chain fatty acids protein 4: ELOVL4 (308246120).
* Very-long-chain 3-oxoacyl-CoA => Very-long-chain (3R)-3-hydroxyacyl-CoA. Very-long-chain (3R)-3-hydroxyacyl-CoA + NADP+ <=> Very-long-chain 3-oxoacyl-CoA + NADPH + H+ (R10826, EC 1.1.1.330). Catalysed by 17beta-estradiol 17-dehydrogenase / very-long-chain 3-oxoacyl-CoA reductase: HSD17B12 (308234808).
* Very-long-chain trans-2,3-dehydroacyl-CoA => Long-chain acyl-CoA. Very-long-chain acyl-CoA + NADP+ <=> Very-long-chain trans-2,3-dehydroacyl-CoA + NADPH + H+ (R10828, EC 1.3.1.93). Catalysed by very-long-chain enoyl-CoA reductase: TECR (308249919).
* Long-chain acyl-CoA => Long-chain fatty acid. Long-chain acyl-CoA + H2O <=> Long-chain fatty acid + CoA (R09450, EC 3.1.2.2). Catalysed by acyl-coenzyme A thioesterase 7: ACOT7.

Modules complete in this genome:
* Fatty acid elongation in mitochondria (M00085)
